A KEGG organism pathway
Organism: Balaenoptera acutorostrata scammoni (minke whale) (Eukaryotes > Animals > Mammals > Artiodactyla)
Projected from a reference pathway through KEGG orthologs, so not all of it need apply to this organism.

## Interactions and regulation (reference wiring, genes placed by orthology)
  Key: -> activation, -| inhibition, => induced expression, =| repressed expression, --- binding, -+- dissociation, ..> indirect effect, -/- lost interaction, ... state change.
  ADIPOQ ..> SLC2A4
  INS -> INSR
  INSR -> IRS1; IRS1 group (IRS1, IRS2, IRS4, 103005013 [IRS3])
  INSR ..> MAPK1/MAPK3
  IRS1 group -> PIK3CA group (PIK3CA, PIK3CB, PIK3CD, PIK3R1, PIK3R3, PIK3R2)
  PIK3CA group ..> SLC2A4; MTOR; PRKCZ
  PRKCZ -| IRS1 group (phosphorylation)
  MTOR -| IRS1 group (phosphorylation)
  IRS1 -> PIK3CA group
  MAPK1/MAPK3 ..> IRS1 group
  TNF ..> IKBKB; MAPK8/MAPK9/MAPK10; MTOR
  MAPK8/MAPK9/MAPK10 -| IRS1 group (phosphorylation)
  MAPK8/MAPK9/MAPK10 is linked to Fatty acid (relation type not given)
  IKBKB -| IRS1 group (phosphorylation)
  IKBKB is linked to Fatty acid (relation type not given)
  SOCS1 group (SOCS1, SOCS2, SOCS3, SOCS4, 103008379 [SOCS2]) -| IRS1 group; INSR
  PRKCE/PRKCD -| IRS1 group (phosphorylation)
  PRKCE/PRKCD is linked to D-Glucose (relation type not given)
  PDX1 => INS
  ABCC8 is linked to ATP (relation type not given)
  ABCC8 ..> CACNA1A group (CACNA1A, CACNA1B, CACNA1C, CACNA1D, CACNA1E, CACNA1G)
  CACNA1A group is linked to INS via Calcium cation
  KCNJ11 is linked to ATP and Potassium cation (relation type not given)
  KCNJ11 ..> CACNA1A group
  SLC2A2 is linked to D-Glucose (relation type not given)
  HK1 group (HK1, HKDC1, HK2, HK3, GCK) is linked to D-Glucose (relation type not given)
  HK1 group ..> PKM/PKLR
  PKM/PKLR is linked to Pyruvate (relation type not given)

## Genes
  HK1 (103000123): hexokinase 1 [K00844; EC 2.7.1.1]
  HKDC1 (103000583): hexokinase domain containing 1 [K00844; EC 2.7.1.1]
  HK2 (103005558): hexokinase 2 [K00844; EC 2.7.1.1]
  HK3 (103011120): hexokinase 3 [K00844; EC 2.7.1.1]
  PKM (102999998): pyruvate kinase, muscle [K00873; EC 2.7.1.40]
  PIK3CA (103012691): phosphatidylinositol-4,5-bisphosphate 3-kinase catalytic subunit alpha [K00922; EC 2.7.1.153]
  PIK3CB (103012931): phosphatidylinositol-4,5-bisphosphate 3-kinase catalytic subunit beta [K00922; EC 2.7.1.153]
  PIK3CD (103014043): phosphatidylinositol-4,5-bisphosphate 3-kinase catalytic subunit delta [K00922; EC 2.7.1.153]
  PIK3R1 (103007464): phosphoinositide-3-kinase regulatory subunit 1 [K02649]
  PIK3R3 (103008077): phosphoinositide-3-kinase regulatory subunit 3 [K02649]
  PIK3R2 (103009307): phosphoinositide-3-kinase regulatory subunit 2 [K02649]
  TNF (103005897): tumor necrosis factor [K03156]
  CACNA1A (103007483): calcium voltage-gated channel subunit alpha1 A [K04344]
  MAPK1 (102999619): mitogen-activated protein kinase 1 [K04371; EC 2.7.11.24]
  MAPK3 (103002590): mitogen-activated protein kinase 3 [K04371; EC 2.7.11.24]
  MAPK8 (102997603): mitogen-activated protein kinase 8 [K04440; EC 2.7.11.24]
  MAPK9 (103007019): mitogen-activated protein kinase 9 [K04440; EC 2.7.11.24]
  MAPK10 (103008728): mitogen-activated protein kinase 10 [K04440; EC 2.7.11.24]
  INS (103021022): insulin [K04526]
  INSR (103018249): insulin receptor [K04527; EC 2.7.10.1]
  SOCS1 (103000775): suppressor of cytokine signaling 1 [K04694]
  103008379: suppressor of cytokine signaling 2-like [K04695]
  SOCS2 (103018227): suppressor of cytokine signaling 2 [K04695]
  SOCS3 (103013097): suppressor of cytokine signaling 3 [K04696]
  SOCS4 (103014060): suppressor of cytokine signaling 4 [K04697]
  CACNA1B (103004988): calcium voltage-gated channel subunit alpha1 B [K04849]
  CACNA1C (103019389): calcium voltage-gated channel subunit alpha1 C [K04850]
  CACNA1D (103001906): calcium voltage-gated channel subunit alpha1 D [K04851]
  CACNA1E (103008378): calcium channel, voltage-dependent, R type, alpha 1E subunit [K04852]
  CACNA1G (103001651): calcium voltage-gated channel subunit alpha1 G [K04854]
  KCNJ11 (103000433): potassium inwardly-rectifying channel subfamily J member 11 [K05004]
  ABCC8 (102999613): ATP binding cassette subfamily C member 8 [K05032]
  PRKCD (103000809): protein kinase C delta [K06068; EC 2.7.11.13]
  IRS2 (103005810): insulin receptor substrate 2 [K07187]
  SLC2A4 (102998831): solute carrier family 2 member 4 [K07191]
  MTOR (103004460): mechanistic target of rapamycin [K07203; EC 2.7.11.1]
  IKBKB (103015119): inhibitor of nuclear factor kappa B kinase subunit beta [K07209; EC 2.7.11.10]
  ADIPOQ (103012864): adiponectin, C1Q and collagen domain containing [K07296]
  SLC2A2 (103000646): solute carrier family 2 member 2 [K07593]
  PDX1 (103017851): pancreatic and duodenal homeobox 1 [K07594]
  PKLR (103019356): pyruvate kinase, liver and RBC [K12406; EC 2.7.1.40]
  GCK (103004735): glucokinase [K12407; EC 2.7.1.2]
  IRS1 (103011761): insulin receptor substrate 1 [K16172]
  103005013: insulin receptor substrate 3 [K17445]
  IRS4 (102998877): insulin receptor substrate 4 [K17446]
  PRKCE (103006250): protein kinase C epsilon [K18050; EC 2.7.11.13]
  PRKCZ (103004909): protein kinase C zeta [K18952; EC 2.7.11.13]

Name of this pathway: Type II diabetes mellitus - Balaenoptera acutorostrata scammoni (minke whale)
KEGG pathway bacu04930
Class: Human Diseases > Endocrine and metabolic disease
